Organism: Candidatus Fokinia solitaria, genome GCF_003072485.1 (Alphaproteobacteria); 1 of 5 orthologous groups of one pathway present.

- Lpd, Dihydrolipoyl dehydrogenase (COG1249; EC 1.8.1.4): Fsol_RS01070 (WP_108673062.1, 475 aa), Fsol_RS03115 (WP_108673427.1, 465 aa)
Not found in this genome: GcvP1 (COG0403), GcvP2 (COG1003), GcvT (COG0404), GcvH (COG0509)

Pathway or system: Glycine cleavage.
